Multi-process regulation > phosphatidylinositol and inositol phosphate system > biosynthesis > inositol phosphate kinase activities > bifunctional inositol pyrophosphate kinase and phosphatase (VIP)
Amborella trichopoda, MapMan bin assignment (PLAZA 5.0)

Identifier: 27.5.1.5.5
Parent bin: Multi-process regulation > phosphatidylinositol and inositol phosphate system > biosynthesis > inositol phosphate kinase activities

Genes assigned to this bin (1):
- ATR0709G022
